Organism: Setaria viridis
Source: PlantRegMap (part 3 of 4)
Method: promoter scan with the factor's binding motif, no further support

Genes with the motif in their promoter, continued:
Sevir.6G035400, Sevir.1G157700, Sevir.9G582500, Sevir.2G333700, Sevir.9G105000, Sevir.2G109300, Sevir.1G026400, Sevir.3G112000, Sevir.9G512700, Sevir.1G358700, Sevir.3G386000, Sevir.1G359500, Sevir.9G538500, Sevir.5G341500, Sevir.9G117200, Sevir.2G310300, Sevir.9G271400, Sevir.9G378200, Sevir.9G168000, Sevir.3G002900, Sevir.4G081300, Sevir.5G309500, Sevir.4G059600, Sevir.1G037300, Sevir.3G396000,
Sevir.3G358500, Sevir.6G158800, Sevir.9G130300, Sevir.9G093400, Sevir.2G370100, Sevir.4G030400, Sevir.3G052700, Sevir.1G165200, Sevir.7G000800, Sevir.9G275900, Sevir.7G092800, Sevir.6G212200, Sevir.5G065000, Sevir.3G064000, Sevir.8G173900, Sevir.6G256200, Sevir.3G368800, Sevir.9G288100, Sevir.1G074600, Sevir.5G200700, Sevir.3G084100, Sevir.1G280700, Sevir.3G246000, Sevir.6G199300, Sevir.2G069600,
Sevir.1G121600, Sevir.1G330100, Sevir.5G336200, Sevir.1G337600, Sevir.5G284900, Sevir.4G159400, Sevir.9G097800, Sevir.7G148800, Sevir.9G058600, Sevir.2G188300, Sevir.6G051200, Sevir.5G476800, Sevir.1G048200, Sevir.4G248800, Sevir.7G144300, Sevir.2G439100, Sevir.1G209700, Sevir.4G028400, Sevir.4G029900, Sevir.1G244400, Sevir.5G040500, Sevir.9G420800, Sevir.2G191700, Sevir.4G281000, Sevir.7G240300,
Sevir.4G231700, Sevir.2G152600, Sevir.5G073800, Sevir.5G366300, Sevir.4G104000, Sevir.7G228400, Sevir.5G460900, Sevir.7G008100, Sevir.7G109000, Sevir.2G440100, Sevir.6G258600, Sevir.1G231100, Sevir.7G071100, Sevir.9G098300, Sevir.7G192800, Sevir.4G104800, Sevir.1G184900, Sevir.2G173900, Sevir.5G424700, Sevir.7G282600, Sevir.3G427500, Sevir.4G036400, Sevir.2G136900, Sevir.9G070100, Sevir.5G047900,
Sevir.9G426900, Sevir.2G311500, Sevir.1G318200, Sevir.7G161800, Sevir.4G044200, Sevir.1G272400, Sevir.5G439300, Sevir.6G099600, Sevir.5G144300, Sevir.9G188500, Sevir.1G243500, Sevir.8G156500, Sevir.9G042700, Sevir.9G443300, Sevir.9G321700, Sevir.7G205200, Sevir.2G220000, Sevir.4G268300, Sevir.9G002700, Sevir.9G529800, Sevir.5G078400, Sevir.9G365600, Sevir.2G038000, Sevir.4G254900, Sevir.4G168100,
Sevir.1G271100, Sevir.3G106400, Sevir.6G117700, Sevir.9G037900, Sevir.6G088400, Sevir.5G085600, Sevir.7G179600, Sevir.1G077100, Sevir.1G326100, Sevir.7G106100, Sevir.7G212500, Sevir.7G201700, Sevir.5G051100, Sevir.3G331700, Sevir.2G026700, Sevir.4G200400, Sevir.3G037900, Sevir.3G348900, Sevir.4G220700, Sevir.7G123100, Sevir.4G173100, Sevir.5G407700, Sevir.4G218600, Sevir.1G311800, Sevir.3G218500,
Sevir.1G040000, Sevir.7G194600, Sevir.7G181000, Sevir.5G434900, Sevir.7G116400, Sevir.7G008800, Sevir.4G206000, Sevir.2G005900, Sevir.6G228200, Sevir.9G165200, Sevir.1G047400, Sevir.5G136500, Sevir.9G313500, Sevir.9G109100, Sevir.3G050500, Sevir.1G156100, Sevir.1G121100, Sevir.2G277300, Sevir.8G074600, Sevir.8G001700, Sevir.6G014000, Sevir.7G059100, Sevir.8G089300, Sevir.5G007200, Sevir.8G176200,
Sevir.6G052000, Sevir.7G034900, Sevir.8G017300, Sevir.2G425200, Sevir.3G072800, Sevir.4G230600, Sevir.1G317500, Sevir.2G431900, Sevir.5G367300, Sevir.5G275000, Sevir.7G330700, Sevir.9G177400, Sevir.6G072900, Sevir.9G059800, Sevir.1G045100, Sevir.2G180800, Sevir.5G022900, Sevir.9G334000, Sevir.2G364100, Sevir.6G085100, Sevir.3G063900, Sevir.2G312600, Sevir.6G241200, Sevir.7G083900, Sevir.1G056200,
Sevir.2G427900, Sevir.8G191800, Sevir.6G254600, Sevir.3G037300, Sevir.5G193900, Sevir.7G226300, Sevir.8G036100, Sevir.9G166400, Sevir.5G051000, Sevir.9G564700, Sevir.3G325500, Sevir.5G450600, Sevir.3G419000, Sevir.9G435500, Sevir.3G262200, Sevir.8G115000, Sevir.6G134700, Sevir.9G184700, Sevir.9G044700, Sevir.7G087800, Sevir.2G333000, Sevir.1G386300, Sevir.7G258400, Sevir.1G304000, Sevir.2G050400,
Sevir.9G560300, Sevir.4G267600, Sevir.9G444400, Sevir.3G300100, Sevir.4G188100, Sevir.3G285600, Sevir.9G244100, Sevir.5G033700, Sevir.5G242000, Sevir.6G226800, Sevir.6G147800, Sevir.5G323600, Sevir.4G083500, Sevir.5G018400, Sevir.2G405700, Sevir.6G149100, Sevir.3G073200, Sevir.3G003400, Sevir.2G074400, Sevir.3G426900, Sevir.1G166300, Sevir.9G219200, Sevir.5G064000, Sevir.2G309900, Sevir.7G100200,
Sevir.6G052100, Sevir.9G548200, Sevir.1G046000, Sevir.3G282200, Sevir.2G044800, Sevir.3G349400, Sevir.2G235500, Sevir.9G458000, Sevir.5G287900, Sevir.2G319300, Sevir.3G325800, Sevir.3G370600, Sevir.1G286300, Sevir.8G010300, Sevir.9G167500, Sevir.2G353600, Sevir.9G160100, Sevir.7G201300, Sevir.6G064200, Sevir.9G325400, Sevir.7G262400, Sevir.1G033700, Sevir.8G103900, Sevir.7G260300, Sevir.5G220400,
Sevir.5G343600, Sevir.1G172000, Sevir.9G158700, Sevir.2G370900, Sevir.4G098400, Sevir.8G127400, Sevir.3G178500, Sevir.4G155200, Sevir.7G088500, Sevir.5G023700, Sevir.6G129800, Sevir.7G185700, Sevir.9G260100, Sevir.2G218700, Sevir.1G384900, Sevir.3G341300, Sevir.9G055100, Sevir.9G071200, Sevir.8G088400, Sevir.5G239100, Sevir.2G014200, Sevir.9G452900, Sevir.3G223700, Sevir.5G000900, Sevir.5G072800,
Sevir.9G232600, Sevir.7G066100, Sevir.3G081700, Sevir.9G114700, Sevir.7G101900, Sevir.9G369500, Sevir.6G063600, Sevir.1G122400, Sevir.7G157600, Sevir.1G232800, Sevir.5G324600, Sevir.1G090300, Sevir.7G225500, Sevir.4G213300, Sevir.3G389500, Sevir.8G108800, Sevir.2G415200, Sevir.4G018800, Sevir.8G016700, Sevir.8G005100, Sevir.4G227400, Sevir.3G086800, Sevir.5G095300, Sevir.6G075900, Sevir.9G521100,
Sevir.9G004200, Sevir.4G244800, Sevir.2G213900, Sevir.5G136800, Sevir.3G186900, Sevir.9G290300, Sevir.8G025600, Sevir.3G001900, Sevir.6G172000, Sevir.5G440300, Sevir.2G248200, Sevir.8G082400, Sevir.9G108500, Sevir.5G075200, Sevir.5G150700, Sevir.6G168400, Sevir.6G060300, Sevir.6G178200, Sevir.5G476000, Sevir.4G187300, Sevir.1G168300, Sevir.9G386900, Sevir.2G344600, Sevir.9G317700, Sevir.1G055400,
Sevir.9G519800, Sevir.3G275500, Sevir.7G313700, Sevir.5G034200, Sevir.4G031100, Sevir.6G079800, Sevir.1G382600, Sevir.4G003700, Sevir.5G026600, Sevir.1G025900, Sevir.3G224600, Sevir.5G088400, Sevir.8G126600, Sevir.9G461100, Sevir.7G211300, Sevir.9G426800, Sevir.6G137000, Sevir.8G131100, Sevir.1G003900, Sevir.3G231100, Sevir.7G305700, Sevir.3G044000, Sevir.9G525100, Sevir.7G172900, Sevir.3G172900,
Sevir.2G073800, Sevir.9G202200, Sevir.2G233700, Sevir.5G206400, Sevir.5G474600, Sevir.2G167200, Sevir.7G029200, Sevir.1G375100, Sevir.3G288700, Sevir.6G243800, Sevir.2G010000, Sevir.8G025900, Sevir.2G061000, Sevir.1G365000, Sevir.5G279500, Sevir.1G292300, Sevir.2G431400, Sevir.3G268900, Sevir.9G342800, Sevir.9G009800, Sevir.2G431700, Sevir.9G544200, Sevir.1G346500, Sevir.3G022500, Sevir.9G109500,
Sevir.5G362800, Sevir.5G228000, Sevir.9G403700, Sevir.1G262600, Sevir.2G109200, Sevir.1G110700, Sevir.1G004900, Sevir.8G065800, Sevir.1G032300, Sevir.9G019500, Sevir.5G432800, Sevir.1G309100, Sevir.5G325500, Sevir.4G280800, Sevir.5G095200, Sevir.6G027000, Sevir.5G064900, Sevir.3G267400, Sevir.3G078300, Sevir.7G295300, Sevir.8G046100, Sevir.2G042000, Sevir.5G440000, Sevir.3G049000, Sevir.3G353600,
Sevir.4G093200, Sevir.1G095800, Sevir.9G532500, Sevir.2G314400, Sevir.5G268000, Sevir.4G283000, Sevir.9G181600, Sevir.5G276900, Sevir.5G265600, Sevir.1G048100, Sevir.1G185300, Sevir.9G034800, Sevir.3G142400, Sevir.6G069700, Sevir.6G083600, Sevir.7G073100, Sevir.2G297600, Sevir.2G239700, Sevir.6G163300, Sevir.8G145900, Sevir.7G205600, Sevir.3G364000, Sevir.6G042100, Sevir.7G269800, Sevir.8G128900,
Sevir.2G350400, Sevir.1G379200, Sevir.2G415100, Sevir.7G086600, Sevir.1G369600, Sevir.6G042300, Sevir.2G186100, Sevir.3G190600, Sevir.1G145400, Sevir.6G155400, Sevir.6G038800, Sevir.2G320300, Sevir.4G226900, Sevir.1G350500, Sevir.8G023500, Sevir.9G554100, Sevir.7G269500, Sevir.2G174900, Sevir.6G036100, Sevir.3G061100, Sevir.5G003600, Sevir.9G264300, Sevir.9G366100, Sevir.5G437900, Sevir.1G086800,
Sevir.5G000800, Sevir.2G279800, Sevir.3G057300, Sevir.7G130700, Sevir.2G067700, Sevir.4G211200, Sevir.8G160800, Sevir.9G163400, Sevir.3G074700, Sevir.9G162900, Sevir.9G509000, Sevir.9G574300, Sevir.3G412200, Sevir.9G001300, Sevir.5G141100, Sevir.8G220500, Sevir.4G269000, Sevir.3G053100, Sevir.5G069600, Sevir.7G045600, Sevir.5G078800, Sevir.1G295100, Sevir.9G256100, Sevir.3G126500, Sevir.2G409900,
Sevir.9G246500, Sevir.9G312900, Sevir.3G393100, Sevir.9G251200, Sevir.7G176600, Sevir.3G360900, Sevir.1G089600, Sevir.5G085100, Sevir.3G040900, Sevir.5G180800, Sevir.5G016100, Sevir.8G113900, Sevir.9G061900, Sevir.3G415200, Sevir.8G031700, Sevir.7G111600, Sevir.8G072300, Sevir.7G123300, Sevir.8G202100, Sevir.2G091700, Sevir.8G002100, Sevir.3G346800, Sevir.7G317400, Sevir.7G037000, Sevir.5G041600,
Sevir.5G415300, Sevir.2G365200, Sevir.9G383500, Sevir.9G097900, Sevir.4G215700, Sevir.4G172000, Sevir.1G316200, Sevir.9G306200, Sevir.3G361100, Sevir.3G266700, Sevir.7G259100, Sevir.7G337700, Sevir.3G159200, Sevir.5G415900, Sevir.2G004800, Sevir.3G246100, Sevir.3G241500, Sevir.9G402500, Sevir.6G200700, Sevir.5G246300, Sevir.7G140800, Sevir.3G047600, Sevir.8G235200, Sevir.2G340800, Sevir.8G067700,
Sevir.9G139700, Sevir.5G172500, Sevir.8G102500, Sevir.4G196000, Sevir.9G577300, Sevir.3G102500, Sevir.2G178800, Sevir.4G014400, Sevir.4G165600, Sevir.1G266200, Sevir.2G445900, Sevir.1G263700, Sevir.4G255000, Sevir.9G579400, Sevir.9G016900, Sevir.1G020500, Sevir.5G363400, Sevir.9G438700, Sevir.2G421200, Sevir.8G059100, Sevir.5G441600, Sevir.9G149100, Sevir.1G017100, Sevir.5G112800, Sevir.2G452400,
Sevir.4G070500, Sevir.4G220800, Sevir.6G034400, Sevir.2G045700, Sevir.5G150100, Sevir.1G333300, Sevir.4G047900, Sevir.1G068100, Sevir.4G101400, Sevir.4G298100, Sevir.3G415900, Sevir.1G351500, Sevir.6G010400, Sevir.3G399600, Sevir.1G018800, Sevir.4G152600, Sevir.7G152000, Sevir.1G379300, Sevir.3G219700, Sevir.6G259200, Sevir.3G426400, Sevir.9G438600, Sevir.2G275400, Sevir.2G410800, Sevir.2G105700,
Sevir.3G309300, Sevir.5G374600, Sevir.9G243600, Sevir.3G064400, Sevir.8G182500, Sevir.6G235000, Sevir.2G078900, Sevir.1G285200, Sevir.3G320200, Sevir.7G000700, Sevir.7G255300, Sevir.5G446600, Sevir.9G500500, Sevir.3G220500, Sevir.7G022400, Sevir.8G019700, Sevir.5G186400, Sevir.9G343800, Sevir.1G072700, Sevir.9G170500, Sevir.7G069800, Sevir.2G141900, Sevir.3G413900, Sevir.8G257200, Sevir.1G365800,
Sevir.3G169200, Sevir.9G184200, Sevir.1G293000, Sevir.4G237700, Sevir.9G063700, Sevir.2G065200, Sevir.5G279200, Sevir.5G344800, Sevir.2G013400, Sevir.3G352900, Sevir.5G092100, Sevir.4G101900, Sevir.7G237200, Sevir.7G020400, Sevir.1G237900, Sevir.4G155600, Sevir.8G039000, Sevir.9G484500, Sevir.9G411000, Sevir.1G028300, Sevir.4G192000, Sevir.1G033000, Sevir.9G381300, Sevir.5G410300, Sevir.6G229900,
Sevir.8G255200, Sevir.1G301900, Sevir.2G334000, Sevir.9G351100, Sevir.5G085900, Sevir.9G160600, Sevir.7G142000, Sevir.8G154700, Sevir.7G231000, Sevir.9G024700, Sevir.6G050600, Sevir.2G283400, Sevir.9G083400, Sevir.9G068900, Sevir.5G217400, Sevir.9G308300, Sevir.9G470000, Sevir.4G175300, Sevir.9G220900, Sevir.2G363700, Sevir.2G394100, Sevir.1G041600, Sevir.4G173600, Sevir.5G416200, Sevir.1G286100,
Sevir.7G236700, Sevir.9G168500, Sevir.7G058700, Sevir.4G011800, Sevir.5G084400, Sevir.8G006300, Sevir.3G103800, Sevir.9G450100, Sevir.2G447400, Sevir.8G007200, Sevir.5G243300, Sevir.8G094400, Sevir.1G162700, Sevir.5G037800, Sevir.3G122600, Sevir.7G072700, Sevir.3G362900, Sevir.7G008200, Sevir.7G018800, Sevir.5G162300, Sevir.6G153500, Sevir.7G165600, Sevir.7G307600, Sevir.1G326200, Sevir.6G209700,
Sevir.7G125200, Sevir.7G227900, Sevir.3G249100, Sevir.6G017100, Sevir.9G329800, Sevir.3G027800, Sevir.5G312600, Sevir.4G155900, Sevir.5G197600, Sevir.1G061300, Sevir.4G145300, Sevir.1G176500, Sevir.3G226600, Sevir.5G454100, Sevir.6G019600, Sevir.8G122200, Sevir.3G200900, Sevir.1G384700, Sevir.1G143500, Sevir.2G356700, Sevir.4G277400, Sevir.2G440200, Sevir.6G208100, Sevir.2G385400, Sevir.4G276500,
Sevir.9G141900, Sevir.5G383000, Sevir.1G325600, Sevir.5G223100, Sevir.3G050700, Sevir.1G176900, Sevir.8G047700, Sevir.9G186300, Sevir.3G192000, Sevir.3G051900, Sevir.9G274600, Sevir.5G311400, Sevir.9G356000, Sevir.1G345500, Sevir.6G195100, Sevir.7G077100, Sevir.4G228500, Sevir.3G263500, Sevir.4G077700, Sevir.1G157800, Sevir.3G178400, Sevir.1G062100, Sevir.2G286600, Sevir.2G227800, Sevir.3G273800,
Sevir.9G316500, Sevir.4G272700, Sevir.2G267000, Sevir.7G125800, Sevir.7G116500, Sevir.5G087300, Sevir.2G136000, Sevir.6G142000, Sevir.8G207500, Sevir.7G228900, Sevir.7G093900, Sevir.6G216500, Sevir.5G137200, Sevir.7G172100, Sevir.6G023900, Sevir.9G205400, Sevir.3G390900, Sevir.8G257400, Sevir.1G065600, Sevir.6G016400, Sevir.2G168200, Sevir.8G117100, Sevir.2G349300, Sevir.7G173000, Sevir.6G005900,
Sevir.5G104900, Sevir.3G277400, Sevir.3G319400, Sevir.4G037400, Sevir.3G394700, Sevir.5G017600, Sevir.8G072200, Sevir.5G013600, Sevir.4G116600, Sevir.4G146400, Sevir.9G094300, Sevir.4G201900, Sevir.5G052800, Sevir.8G028500, Sevir.8G209900, Sevir.9G170400, Sevir.1G200400, Sevir.2G086600, Sevir.3G139600, Sevir.1G241800, Sevir.6G233600, Sevir.7G320900, Sevir.2G248500, Sevir.3G128800, Sevir.3G210200,
Sevir.4G248900, Sevir.1G368200, Sevir.1G140400, Sevir.9G216600, Sevir.8G160300, Sevir.3G037200, Sevir.3G174300, Sevir.5G012600, Sevir.4G004500, Sevir.3G006700, Sevir.1G004000, Sevir.1G376300, Sevir.2G039100, Sevir.8G205400, Sevir.9G009900, Sevir.7G063800, Sevir.1G189700, Sevir.6G161400, Sevir.1G005800, Sevir.2G228700, Sevir.2G105100, Sevir.9G476400, Sevir.7G317900, Sevir.5G113700, Sevir.6G032600,
Sevir.1G186700, Sevir.5G340700, Sevir.2G120800, Sevir.3G010300, Sevir.4G123900, Sevir.7G195600, Sevir.3G318900, Sevir.6G047800, Sevir.8G198500, Sevir.7G267900, Sevir.4G035900, Sevir.4G203000, Sevir.9G184900, Sevir.7G125100, Sevir.8G058500, Sevir.3G172800, Sevir.4G021100, Sevir.3G287700, Sevir.3G066600, Sevir.4G230400, Sevir.3G195300, Sevir.1G106300, Sevir.4G144900, Sevir.7G240100, Sevir.8G096600,
Sevir.1G384300, Sevir.2G071200, Sevir.2G393300, Sevir.6G243700, Sevir.8G100700, Sevir.4G211900, Sevir.9G422100, Sevir.5G225600, Sevir.3G141700, Sevir.9G256900, Sevir.9G029000, Sevir.4G136600, Sevir.4G280500, Sevir.9G013200, Sevir.9G377200, Sevir.2G015700, Sevir.6G242200, Sevir.3G058300, Sevir.7G096400, Sevir.3G043200, Sevir.3G118700, Sevir.9G272100, Sevir.5G423200, Sevir.9G357400, Sevir.3G322800,
Sevir.3G116500, Sevir.3G411400, Sevir.4G028500, Sevir.8G252700, Sevir.2G090800, Sevir.7G294100, Sevir.1G351700, Sevir.2G106100, Sevir.8G153800, Sevir.9G463200, Sevir.5G465400, Sevir.3G146800, Sevir.2G449800, Sevir.4G024700, Sevir.3G318700, Sevir.9G272400, Sevir.9G270400, Sevir.2G022200, Sevir.3G141600, Sevir.6G220300, Sevir.4G096900, Sevir.1G172700, Sevir.4G042900, Sevir.3G067000, Sevir.1G317800,
Sevir.4G008600, Sevir.2G090400, Sevir.5G019600, Sevir.3G214700, Sevir.2G427100, Sevir.5G173700, Sevir.3G010400, Sevir.5G093900, Sevir.2G003500, Sevir.9G090700, Sevir.3G308600, Sevir.1G363500, Sevir.7G150000, Sevir.5G035800, Sevir.3G076800, Sevir.5G063400, Sevir.3G413600, Sevir.5G219800, Sevir.9G022300, Sevir.3G059800, Sevir.2G401400, Sevir.2G452600, Sevir.9G162700, Sevir.5G194500, Sevir.6G188400,
Sevir.5G388400, Sevir.9G318800, Sevir.2G299600, Sevir.5G126000, Sevir.1G291800, Sevir.6G006100, Sevir.3G362200, Sevir.5G473200, Sevir.2G339200, Sevir.4G026200, Sevir.2G259600, Sevir.9G346300, Sevir.7G299600, Sevir.3G043800, Sevir.9G002400, Sevir.3G082700, Sevir.3G319600, Sevir.4G108100, Sevir.1G042200, Sevir.2G402700, Sevir.8G173100, Sevir.7G002400, Sevir.2G382300, Sevir.J002100, Sevir.4G037300,
Sevir.3G071300, Sevir.5G042400, Sevir.3G369300, Sevir.1G340000, Sevir.2G055700, Sevir.9G297700, Sevir.7G120400, Sevir.3G387700, Sevir.9G156600, Sevir.2G439000, Sevir.8G045100, Sevir.8G180400, Sevir.9G104700, Sevir.2G323300, Sevir.9G123900, Sevir.1G235900, Sevir.5G171800, Sevir.5G432700, Sevir.5G351700, Sevir.7G332300, Sevir.6G114100, Sevir.7G134900, Sevir.5G201600, Sevir.2G454300, Sevir.6G034000,
Sevir.5G168600, Sevir.2G062800, Sevir.1G088400, Sevir.9G385400, Sevir.2G058800, Sevir.3G069100, Sevir.7G284600, Sevir.9G016200, Sevir.2G255000, Sevir.5G399800, Sevir.9G036000, Sevir.2G377000, Sevir.8G204500, Sevir.7G063700, Sevir.5G063500, Sevir.2G052800, Sevir.2G298500, Sevir.5G206200, Sevir.1G048800, Sevir.1G062000, Sevir.9G524400, Sevir.5G007400, Sevir.1G240400, Sevir.4G295800, Sevir.3G289700,
Sevir.1G266600, Sevir.6G129200, Sevir.7G032600, Sevir.4G197800, Sevir.7G262700, Sevir.9G491200, Sevir.2G450200, Sevir.4G182900, Sevir.9G278700, Sevir.2G146500, Sevir.8G066800, Sevir.3G384600, Sevir.J003400, Sevir.7G106800, Sevir.4G249500, Sevir.4G065900, Sevir.8G088200, Sevir.3G400700, Sevir.2G212600, Sevir.3G034500, Sevir.9G566500, Sevir.5G092500, Sevir.1G185100, Sevir.8G157800, Sevir.3G273500,
Sevir.3G359700, Sevir.5G451600, Sevir.8G094300, Sevir.7G205900, Sevir.9G359800, Sevir.3G115700, Sevir.7G073700, Sevir.1G031300, Sevir.3G280300, Sevir.8G219800, Sevir.2G316700, Sevir.4G059800, Sevir.4G262000, Sevir.2G094900, Sevir.8G065200, Sevir.8G150400, Sevir.3G038700, Sevir.4G283500, Sevir.9G076400, Sevir.5G311500, Sevir.1G248100, Sevir.3G398100, Sevir.3G126400, Sevir.9G142200, Sevir.9G306800,
Sevir.2G106900, Sevir.9G271600, Sevir.6G021400, Sevir.7G100300, Sevir.1G362700, Sevir.7G145000, Sevir.1G255500, Sevir.8G171100, Sevir.5G467900, Sevir.9G550700, Sevir.4G240800, Sevir.8G255500, Sevir.1G113200, Sevir.2G046000, Sevir.9G046900, Sevir.3G119000, Sevir.4G024100, Sevir.3G164700, Sevir.4G232600, Sevir.5G003400, Sevir.6G174500, Sevir.1G276700, Sevir.2G187500, Sevir.1G330500, Sevir.4G164800,
Sevir.1G168400, Sevir.9G583600, Sevir.2G117800, Sevir.6G196500, Sevir.9G155800, Sevir.7G134500, Sevir.7G155900, Sevir.5G055400, Sevir.5G185200, Sevir.7G329000, Sevir.3G404600, Sevir.5G320600, Sevir.2G405500, Sevir.1G248800, Sevir.1G084000, Sevir.2G008400, Sevir.5G477200, Sevir.2G439300, Sevir.5G233500, Sevir.9G111800, Sevir.2G073700, Sevir.5G107600, Sevir.1G143700, Sevir.5G447900, Sevir.8G121100,
Sevir.5G344900, Sevir.4G248000, Sevir.1G360000, Sevir.6G221400, Sevir.8G098200, Sevir.5G246100, Sevir.1G304600, Sevir.7G321900, Sevir.5G098400, Sevir.7G139800, Sevir.4G035000, Sevir.1G106900, Sevir.1G278200, Sevir.1G380400, Sevir.8G011100, Sevir.1G358300, Sevir.2G231700, Sevir.6G117600, Sevir.2G116900, Sevir.9G068100, Sevir.9G288200, Sevir.1G210600, Sevir.5G229700, Sevir.8G172300, Sevir.5G071800,
Sevir.9G379200, Sevir.5G127500, Sevir.3G004300, Sevir.9G426500, Sevir.J008800, Sevir.9G140100, Sevir.7G176400, Sevir.1G355600, Sevir.2G302400, Sevir.3G095000, Sevir.1G289000, Sevir.9G414900, Sevir.8G213200, Sevir.7G157100, Sevir.7G071300, Sevir.4G053400, Sevir.6G014900, Sevir.5G046700, Sevir.8G211700, Sevir.3G124100, Sevir.8G202200, Sevir.9G133200, Sevir.6G016500, Sevir.1G140000, Sevir.7G070800,
Sevir.9G476800, Sevir.3G117800, Sevir.3G124200, Sevir.6G075200, Sevir.1G118200, Sevir.9G184600, Sevir.9G559000, Sevir.5G313700, Sevir.3G046900, Sevir.5G270400, Sevir.3G014100, Sevir.1G365300, Sevir.9G101000, Sevir.7G239600, Sevir.3G391100, Sevir.8G046300, Sevir.9G574000, Sevir.9G562500, Sevir.2G149900, Sevir.8G209400, Sevir.4G185400, Sevir.9G537600, Sevir.7G204400, Sevir.2G090600, Sevir.2G029200,
Sevir.4G225600, Sevir.9G520100, Sevir.9G446700, Sevir.5G152100, Sevir.7G273600, Sevir.1G108900, Sevir.9G370900, Sevir.1G078700, Sevir.1G221900, Sevir.5G452500, Sevir.2G078300, Sevir.6G065900, Sevir.8G078100, Sevir.5G430800, Sevir.1G231600, Sevir.4G301800, Sevir.8G147200, Sevir.9G023700, Sevir.7G025700, Sevir.3G344000, Sevir.1G305100, Sevir.5G016800, Sevir.6G155100, Sevir.1G225700, Sevir.5G283100,
Sevir.3G337500, Sevir.2G358900, Sevir.9G154900, Sevir.9G222300, Sevir.4G250000, Sevir.4G023700, Sevir.1G230000, Sevir.5G294600, Sevir.4G162900, Sevir.7G266800, Sevir.2G452300, Sevir.9G177000, Sevir.9G372600, Sevir.7G011100, Sevir.6G089600, Sevir.5G280600, Sevir.5G004200, Sevir.4G024400, Sevir.8G232600, Sevir.9G313600, Sevir.3G251800, Sevir.5G165400, Sevir.3G357700, Sevir.7G237500, Sevir.1G386100,
Sevir.2G278400, Sevir.6G101100, Sevir.9G573300, Sevir.1G150800, Sevir.9G038900, Sevir.2G377900, Sevir.5G411900, Sevir.3G212400, Sevir.6G097100, Sevir.2G122300, Sevir.1G258300, Sevir.7G248300, Sevir.1G044200, Sevir.5G147500, Sevir.7G331600, Sevir.2G269400, Sevir.8G175300, Sevir.4G222200, Sevir.4G138800, Sevir.9G519700, Sevir.6G155500, Sevir.1G164300, Sevir.5G419300, Sevir.2G009200, Sevir.4G014900,
Sevir.9G572500, Sevir.6G104300, Sevir.6G082700, Sevir.9G116100, Sevir.2G252500, Sevir.5G077300, Sevir.5G229800, Sevir.2G384000, Sevir.6G194500, Sevir.7G278000, Sevir.5G078300, Sevir.5G248000, Sevir.5G003800, Sevir.4G291900, Sevir.2G172700, Sevir.5G067700, Sevir.8G121700, Sevir.9G205900, Sevir.9G148100, Sevir.9G091500, Sevir.2G294500, Sevir.4G234500, Sevir.3G158800, Sevir.5G118300, Sevir.3G222200,
Sevir.1G291200, Sevir.9G345300, Sevir.9G198100, Sevir.9G270800, Sevir.8G244600, Sevir.5G060900, Sevir.9G508800, Sevir.5G132200, Sevir.3G063700, Sevir.9G143400, Sevir.7G034500, Sevir.8G026200, Sevir.3G127300, Sevir.5G285500, Sevir.1G379700, Sevir.5G195600, Sevir.4G224900, Sevir.3G298600, Sevir.3G087900, Sevir.1G337300, Sevir.3G038500, Sevir.3G055300, Sevir.6G010300, Sevir.7G077500, Sevir.5G132600,
Sevir.4G107400, Sevir.2G374600, Sevir.2G056800, Sevir.8G134400, Sevir.3G383000, Sevir.2G368800, Sevir.6G057200, Sevir.9G353300, Sevir.3G393700, Sevir.7G298100, Sevir.9G029400, Sevir.7G068700, Sevir.8G219000, Sevir.2G371400, Sevir.1G373900, Sevir.3G065300, Sevir.4G204600, Sevir.3G404900, Sevir.6G234900, Sevir.6G083800, Sevir.1G325500, Sevir.4G238300, Sevir.6G089500, Sevir.1G360600, Sevir.9G170100,
Sevir.3G330100, Sevir.8G204000, Sevir.6G190600, Sevir.6G227300, Sevir.8G138000, Sevir.8G138600, Sevir.9G451800, Sevir.1G133300, Sevir.8G012500, Sevir.5G097800, Sevir.8G254900, Sevir.3G069900, Sevir.3G270200, Sevir.3G409600, Sevir.5G162700, Sevir.3G098100, Sevir.5G044100, Sevir.3G214000, Sevir.3G286600, Sevir.7G320300, Sevir.7G044400, Sevir.5G117600, Sevir.8G165200, Sevir.5G342900, Sevir.2G316400,
Sevir.5G198700, Sevir.8G093300, Sevir.2G321300, Sevir.3G100000, Sevir.6G220900, Sevir.5G108500, Sevir.2G399400, Sevir.3G003900, Sevir.2G221700, Sevir.8G034100, Sevir.3G398900, Sevir.8G110400, Sevir.5G431000, Sevir.9G292400, Sevir.6G148200, Sevir.4G255800, Sevir.7G294500, Sevir.5G433400, Sevir.3G294800, Sevir.1G148800, Sevir.2G009400, Sevir.9G582800, Sevir.9G216700, Sevir.8G158200, Sevir.5G445700,
Sevir.5G286300, Sevir.4G050600, Sevir.1G305600, Sevir.9G285400, Sevir.7G148900, Sevir.7G095200, Sevir.2G002000, Sevir.7G218000, Sevir.1G290600, Sevir.1G275400, Sevir.1G155900, Sevir.9G058400, Sevir.2G376500, Sevir.9G010900, Sevir.1G353100, Sevir.7G161900, Sevir.5G464200, Sevir.7G172200, Sevir.5G370500, Sevir.6G065500, Sevir.3G397500, Sevir.3G197200, Sevir.3G298200, Sevir.3G202100, Sevir.2G390900,
Sevir.3G346700, Sevir.9G537000, Sevir.7G122500, Sevir.9G566200, Sevir.5G312900, Sevir.8G063500, Sevir.8G119700, Sevir.1G142200, Sevir.2G128000, Sevir.8G192000, Sevir.9G506600, Sevir.4G276200, Sevir.6G208400, Sevir.2G234500, Sevir.2G192200, Sevir.2G268500, Sevir.7G037200, Sevir.7G090900, Sevir.8G010000, Sevir.9G472800, Sevir.5G029700, Sevir.4G027400, Sevir.4G107500, Sevir.6G069500, Sevir.6G257000,
Sevir.9G567500, Sevir.1G183400, Sevir.9G154000, Sevir.8G005300, Sevir.5G408800, Sevir.9G524900, Sevir.3G324700, Sevir.5G383400, Sevir.7G081900, Sevir.2G439900, Sevir.1G155700, Sevir.8G085900, Sevir.4G086600, Sevir.3G334400, Sevir.5G288000, Sevir.2G343300, Sevir.5G031200, Sevir.1G123700, Sevir.9G529600, Sevir.7G127300, Sevir.8G206500, Sevir.5G448100, Sevir.9G041000, Sevir.1G212500, Sevir.2G078400,
Sevir.2G209200, Sevir.9G113300, Sevir.3G151500, Sevir.2G227500, Sevir.4G143800, Sevir.2G450400, Sevir.9G317100, Sevir.7G165300, Sevir.7G221700, Sevir.7G217000, Sevir.4G231900, Sevir.7G321200, Sevir.1G178600, Sevir.5G072700, Sevir.1G040700, Sevir.6G016000, Sevir.7G328900, Sevir.4G252400, Sevir.8G111200, Sevir.1G106100, Sevir.1G050400, Sevir.2G354800, Sevir.1G097400, Sevir.4G091300, Sevir.9G435900,
Sevir.8G023600, Sevir.9G248600, Sevir.5G259600, Sevir.5G404300, Sevir.5G123900, Sevir.5G020100, Sevir.1G014000, Sevir.5G357400, Sevir.9G046000, Sevir.2G062100, Sevir.2G005200, Sevir.4G218400, Sevir.2G326600, Sevir.3G125000, Sevir.1G232500, Sevir.9G208100, Sevir.8G042600, Sevir.1G294900, Sevir.3G182800, Sevir.9G002100, Sevir.6G019500, Sevir.4G003500, Sevir.5G108000, Sevir.9G233500, Sevir.9G037500,
Sevir.2G272100, Sevir.9G414700, Sevir.4G031300, Sevir.5G462200, Sevir.5G280000, Sevir.4G092500, Sevir.3G364900, Sevir.3G222000, Sevir.8G213000, Sevir.3G111400, Sevir.5G224700, Sevir.7G216200, Sevir.4G154500, Sevir.6G044700, Sevir.6G153200, Sevir.1G141800, Sevir.1G312400, Sevir.2G160900, Sevir.6G028200, Sevir.1G031800, Sevir.7G027800, Sevir.9G125400, Sevir.9G195900, Sevir.4G280300, Sevir.6G166900,
Sevir.6G229600, Sevir.3G394200, Sevir.5G000100, Sevir.2G217200, Sevir.3G164100, Sevir.9G211400, Sevir.2G195800, Sevir.3G194700, Sevir.6G021200, Sevir.4G052400, Sevir.4G290600, Sevir.6G258200, Sevir.6G074200, Sevir.3G218700, Sevir.1G237000, Sevir.5G394900, Sevir.4G187400, Sevir.7G136200, Sevir.5G468600, Sevir.8G040500, Sevir.2G228200, Sevir.3G413500, Sevir.2G186900, Sevir.4G012700, Sevir.1G013200,
Sevir.4G219100, Sevir.9G538400, Sevir.9G579500, Sevir.9G272600, Sevir.6G031400, Sevir.8G188200, Sevir.2G039300, Sevir.8G108400, Sevir.9G228500, Sevir.1G135700, Sevir.7G002500, Sevir.2G348900, Sevir.1G032700, Sevir.7G085600, Sevir.8G012100, Sevir.7G071600, Sevir.1G150300, Sevir.4G264000, Sevir.2G355900, Sevir.5G148200, Sevir.3G366800, Sevir.4G097700, Sevir.4G258700, Sevir.1G053800, Sevir.8G182600,
Sevir.9G501000, Sevir.1G025600, Sevir.1G297400, Sevir.3G357500, Sevir.7G075400, Sevir.2G168900, Sevir.3G120600, Sevir.5G231100, Sevir.1G231700, Sevir.1G228400, Sevir.6G249800, Sevir.1G367800, Sevir.7G210800, Sevir.7G030800, Sevir.8G050100, Sevir.7G208200, Sevir.8G122500, Sevir.7G181200, Sevir.8G227400, Sevir.3G036700, Sevir.2G396400, Sevir.7G278200, Sevir.5G420800, Sevir.6G098400, Sevir.1G290500,
Sevir.9G505400, Sevir.4G286400, Sevir.7G038400, Sevir.7G070200, Sevir.7G054600, Sevir.9G367400, Sevir.3G180300, Sevir.2G010900, Sevir.5G387900, Sevir.9G278300, Sevir.8G244700, Sevir.6G154200, Sevir.8G177800, Sevir.2G403200, Sevir.9G358000, Sevir.4G051200, Sevir.2G260300, Sevir.6G122600, Sevir.2G245900, Sevir.9G437600, Sevir.5G155600, Sevir.2G171400, Sevir.9G025500, Sevir.3G027300, Sevir.6G232500,
Sevir.9G450400, Sevir.7G307800, Sevir.3G401300, Sevir.8G240000, Sevir.4G034800, Sevir.1G335700, Sevir.5G116300, Sevir.6G178400, Sevir.3G419700, Sevir.1G115300, Sevir.9G503500, Sevir.3G322500, Sevir.6G081800, Sevir.9G178100, Sevir.3G152300, Sevir.4G086500, Sevir.5G279800, Sevir.7G054500, Sevir.1G066200, Sevir.6G040400, Sevir.2G161300, Sevir.6G053600, Sevir.9G480100, Sevir.9G159600, Sevir.2G378500,
Sevir.3G294400, Sevir.3G369600, Sevir.5G357900, Sevir.8G029300, Sevir.5G193300, Sevir.5G140600, Sevir.5G045600, Sevir.1G102700, Sevir.5G083000, Sevir.9G080400, Sevir.3G173600, Sevir.9G050000, Sevir.1G358600, Sevir.7G193800, Sevir.4G092100, Sevir.9G063200, Sevir.3G339200, Sevir.7G118500, Sevir.5G323100, Sevir.6G010900, Sevir.1G281800, Sevir.5G019300, Sevir.5G093200, Sevir.4G005100, Sevir.4G122500,
Sevir.9G027500, Sevir.1G138500, Sevir.1G377700, Sevir.5G249800, Sevir.1G075400, Sevir.4G164300, Sevir.6G182200, Sevir.2G414600, Sevir.3G381400, Sevir.3G347400, Sevir.3G360000, Sevir.7G331200, Sevir.9G079200, Sevir.3G163900, Sevir.1G058300, Sevir.5G332700, Sevir.5G394300, Sevir.3G040800, Sevir.1G031900, Sevir.2G235800, Sevir.3G328700, Sevir.9G489000, Sevir.8G190700, Sevir.4G081500, Sevir.8G163600,
Sevir.8G178300, Sevir.1G112400, Sevir.9G176500, Sevir.9G051800, Sevir.5G267600, Sevir.7G274200, Sevir.9G370400, Sevir.1G322100, Sevir.3G252500, Sevir.6G040500, Sevir.9G189400, Sevir.1G166100, Sevir.2G240900, Sevir.9G302500, Sevir.3G276300, Sevir.1G346900, Sevir.9G306500, Sevir.8G226400, Sevir.4G195300, Sevir.3G279200, Sevir.2G059300, Sevir.3G256600, Sevir.5G235400, Sevir.6G125000, Sevir.3G050800,
Sevir.5G201000, Sevir.4G232500, Sevir.2G355000, Sevir.8G136400, Sevir.7G331800, Sevir.9G076900, Sevir.7G039600, Sevir.8G146500, Sevir.3G291900, Sevir.5G190500, Sevir.1G341800, Sevir.3G025600, Sevir.7G318800, Sevir.7G104300, Sevir.2G454200, Sevir.5G153900, Sevir.5G387700, Sevir.5G132800, Sevir.6G171700, Sevir.3G381500, Sevir.4G160500, Sevir.1G036400, Sevir.8G004800, Sevir.9G363700, Sevir.2G291500,
Sevir.9G310200, Sevir.4G070800, Sevir.3G365100, Sevir.5G440100, Sevir.6G048400, Sevir.2G126200, Sevir.3G303200, Sevir.7G075700, Sevir.1G252000, Sevir.9G444800, Sevir.9G409700, Sevir.4G119300, Sevir.3G051600, Sevir.2G095700, Sevir.4G049300, Sevir.2G096200, Sevir.4G243900, Sevir.9G391500, Sevir.9G019600, Sevir.7G141100, Sevir.9G024900, Sevir.6G075500, Sevir.7G137700, Sevir.5G099400, Sevir.1G279400,
Sevir.5G287500, Sevir.7G088000, Sevir.2G169100, Sevir.4G003400, Sevir.5G463500, Sevir.7G158300, Sevir.3G317700, Sevir.1G319200, Sevir.2G021800, Sevir.9G500700, Sevir.6G081500, Sevir.5G463200, Sevir.1G261400, Sevir.9G305900, Sevir.4G103200, Sevir.2G034000, Sevir.2G042100, Sevir.1G060400, Sevir.9G442300, Sevir.3G192100, Sevir.1G161800, Sevir.6G187400, Sevir.2G332200, Sevir.5G253300, Sevir.6G020800,
Sevir.9G551500, Sevir.5G429900, Sevir.7G124200, Sevir.7G216900, Sevir.1G275800, Sevir.6G054500, Sevir.6G141100, Sevir.9G402200, Sevir.1G078000, Sevir.9G358700, Sevir.5G188300, Sevir.3G161800, Sevir.8G085500, Sevir.4G142000, Sevir.9G179100, Sevir.4G268000, Sevir.7G307200, Sevir.5G257900, Sevir.5G333700, Sevir.2G188700, Sevir.7G038800, Sevir.5G110800, Sevir.4G247100, Sevir.1G374800, Sevir.3G117000,
Sevir.3G021900, Sevir.1G026600, Sevir.5G420400, Sevir.5G251900, Sevir.9G458200, Sevir.9G025000, Sevir.4G006200, Sevir.1G271300, Sevir.3G229900, Sevir.7G166800, Sevir.1G354500, Sevir.8G011500, Sevir.5G105400, Sevir.7G082800, Sevir.5G280100, Sevir.1G318700, Sevir.5G087000, Sevir.7G049400, Sevir.5G164800, Sevir.3G320300, Sevir.3G217300, Sevir.7G157300, Sevir.4G131300, Sevir.8G196800, Sevir.7G275100,
Sevir.3G250200, Sevir.1G358800, Sevir.6G180300, Sevir.8G173800, Sevir.8G015600, Sevir.3G369900, Sevir.4G253200, Sevir.1G078900, Sevir.9G003200, Sevir.2G077600, Sevir.9G239900, Sevir.2G369900, Sevir.2G341100, Sevir.1G334600, Sevir.2G392200, Sevir.9G425400, Sevir.3G227900, Sevir.1G384200, Sevir.3G264300, Sevir.2G199200, Sevir.2G324100, Sevir.6G139500, Sevir.9G211200, Sevir.4G276900, Sevir.9G418700

Regulon: Sevir.8G110200 targets
